A KEGG organism pathway
Organism: Levilactobacillus zymae (Prokaryotes > Bacteria > Bacilli > Levilactobacillus)
Derived from the reference map by orthology, which does not show that the pathway is active here.

[Interactions and regulation (reference wiring, genes placed by orthology)]
LZ3411_0435 [penP]/LZ3411_1253 [penP] inhibits beta-Lactam antibiotics.
beta-Lactam antibiotics inhibits LZ3411_1328 [mrcA], LZ3411_0918 [pbp2A] and LZ3411_0027 [abcA].
beta-Lactam antibiotics indirectly activates LZ3411_0014 [oppA] group (LZ3411_0014 [oppA], LZ3411_0017 [oppA], LZ3411_0034 [oppA], LZ3411_0423 [oppA], LZ3411_0881 [oppA], LZ3411_0988 [oppA], LZ3411_1340 [oppA], LZ3411_1603 [oppA], LZ3411_1778 [oppA], LZ3411_1779 [oppA], LZ3411_1780 [oppA], LZ3411_1781 [oppA], LZ3411_1980 [oppA], LZ3411_2490 [oppA], LZ3411_1777 [oppB], LZ3411_1776 [oppC], LZ3411_1775 [oppD], LZ3411_1774 [oppF]).

[Genes]
LZ3411_0014: Oligopeptide ABC transporter, periplasmic oligopeptide-binding protein OppA (TC 3.A.1.5.1) [K15580]
LZ3411_0017: Oligopeptide ABC transporter, periplasmic oligopeptide-binding protein OppA (TC 3.A.1.5.1) [K15580]
LZ3411_0034: Oligopeptide ABC transporter, periplasmic oligopeptide-binding protein OppA (TC 3.A.1.5.1) [K15580]
LZ3411_0423: Oligopeptide ABC transporter, periplasmic oligopeptide-binding protein OppA (TC 3.A.1.5.1) [K15580]
LZ3411_0881: Oligopeptide ABC transporter, periplasmic oligopeptide-binding protein OppA (TC 3.A.1.5.1) [K15580]
LZ3411_0988: Oligopeptide ABC transporter, periplasmic oligopeptide-binding protein OppA (TC 3.A.1.5.1) [K15580]
LZ3411_1340: Oligopeptide ABC transporter, periplasmic oligopeptide-binding protein OppA (TC 3.A.1.5.1) [K15580]
LZ3411_1603: Oligopeptide ABC transporter, periplasmic oligopeptide-binding protein OppA (TC 3.A.1.5.1) [K15580]
LZ3411_1778: Oligopeptide ABC transporter, periplasmic oligopeptide-binding protein OppA (TC 3.A.1.5.1) [K15580]
LZ3411_1779: Oligopeptide ABC transporter, periplasmic oligopeptide-binding protein OppA (TC 3.A.1.5.1) [K15580]
LZ3411_1780: Oligopeptide ABC transporter, periplasmic oligopeptide-binding protein OppA (TC 3.A.1.5.1) [K15580]
LZ3411_1781: Oligopeptide ABC transporter, periplasmic oligopeptide-binding protein OppA (TC 3.A.1.5.1) [K15580]
LZ3411_1980: Oligopeptide ABC transporter, periplasmic oligopeptide-binding protein OppA (TC 3.A.1.5.1) [K15580]
LZ3411_2490: Oligopeptide ABC transporter, periplasmic oligopeptide-binding protein OppA (TC 3.A.1.5.1) [K15580]
LZ3411_1777: Oligopeptide transport system permease protein OppB (TC 3.A.1.5.1) [K15581]
LZ3411_1776: Oligopeptide transport system permease protein OppC (TC 3.A.1.5.1) [K15582]
LZ3411_1775: Oligopeptide transport system permease protein OppB (TC 3.A.1.5.1) [K15583]
LZ3411_1774: Oligopeptide transport ATP-binding protein OppF (TC 3.A.1.5.1) [K10823]
LZ3411_0435: Beta-lactamase class A [K17836; EC 3.5.2.6]
LZ3411_1253: Beta-lactamase class A [K17836; EC 3.5.2.6]
LZ3411_0027: Lipid A export ATP-binding/permease protein MsbA [K18104; EC 7.6.2.2]
LZ3411_1328: Multimodular transpeptidase-transglycosylase / Penicillin-binding protein 1A/1B (PBP1) [K05366; EC 2.4.99.28, 3.4.16.4]
LZ3411_0918: Multimodular transpeptidase-transglycosylase [K12555; EC 2.4.99.28, 3.4.16.4]

The pathway described above: beta-Lactam resistance - Levilactobacillus zymae
KEGG pathway lzy01501
Class: Human Diseases > Drug resistance: antimicrobial
